# Riboflavin metabolism - Bifidobacterium longum subsp. longum KACC 91563
KEGG pathway blk00740
Organism: Bifidobacterium longum subsp. longum KACC 91563 (Prokaryotes > Bacteria > Actinomycetota > Bifidobacterium)
Genes are placed on KEGG's reference pathway by orthology. The organism may not use every step.
Class: Metabolism > Metabolism of cofactors and vitamins

Reactions:
- Riboflavin => FMN. ATP + Riboflavin <=> ADP + FMN (R00549, EC 2.7.1.26). Catalysed by riboflavin kinase / FMN adenylyltransferase: BLNIAS_00337.
- FMN => FAD. ATP + FMN <=> Diphosphate + FAD (R00161, EC 2.7.7.2). Catalysed by riboflavin kinase / FMN adenylyltransferase: BLNIAS_00337.
- Dimethylallyl diphosphate => Dimethylallyl phosphate. Dimethylallyl diphosphate + H2O <=> Dimethylallyl phosphate + Orthophosphate (R12896, EC 3.6.1.-). Catalysed by ADP-ribose diphosphatase: BLNIAS_00109, BLNIAS_01844.
- Prenol => Dimethylallyl phosphate. Prenol + ATP <=> Dimethylallyl phosphate + ADP (R12897, EC 2.7.1.-). Catalysed by hydroxyethylthiazole kinase: BLNIAS_00892.

Compounds on the reference map, across all species:
FAD; GTP; FMN; D-Ribulose 5-phosphate; Dimethylallyl diphosphate; Riboflavin; Ribitol; Reduced riboflavin; 5-Amino-6-(5'-phosphoribosylamino)uracil; 2,5-Diamino-6-(5-phospho-D-ribosylamino)pyrimidin-4(3H)-one; FADH2; Prenol; Lumichrome; Reduced FMN; Dimethylbenzimidazole; 6,7-Dimethyl-8-(D-ribityl)lumazine; 5-Amino-6-(5'-phospho-D-ribitylamino)uracil; 5-Amino-6-(1-D-ribitylamino)uracil; 7-Hydroxy-6-methyl-8-ribityllumazine; L-3,4-Dihydroxybutan-2-one 4-phosphate; 2-Amino-5-formylamino-6-(5-phospho-D-ribosylamino)pyrimidin-4(3H)-one; 2,5-Diamino-6-(5-phospho-D-ribitylamino)pyrimidin-4(3H)-one; Dimethylallyl phosphate; Prenylated FMNH2

Related pathways:
- Pentose phosphate pathway; Pentose and glucuronate interconversions; Purine metabolism; Terpenoid backbone biosynthesis
